One subsystem of EMBL GEMs Thioclava dalianensis DLFJ1 1, a genome-scale metabolic model of Thioclava dalianensis DLFJ1 1: 5 reactions and 7 genes.
The model file names no subsystems; reactions are grouped by the subsystem or pathway that their identifiers have in BiGG, VMH, KEGG or MetaCyc, so a group may be only a fragment of its pathway.

1. Methylglyoxal synthase, EC 4.2.3.3
   Dihydroxyacetone phosphate -> Methylglyoxal + Phosphate  (cytosol)
   Genes: none (spontaneous)

2. Aldose reductase (methylglyoxal), EC 1.1.1.-
   H+ + Methylglyoxal + NADPH -> Acetol + NADP+  (cytosol)
   Genes: WP_038062014.1 or WP_038063934.1 or WP_038064216.1

3. L-Lactaldehyde:NADP+ 1-oxidoreductase, EC 1.2.1.49
   H+ + Methylglyoxal + NADPH -> L-Lactaldehyde + NADP+  (cytosol)
   Genes: WP_038067205.1

4. Lactoylglutathione lyase, EC 4.4.1.5
   Reduced glutathione + Methylglyoxal -> (R)-S-Lactoylglutathione  (cytosol)
   Genes: WP_038063367.1 or WP_038066561.1

5. Hydroxyacylglutathione hydrolase, EC 3.1.2.6
   H2O + (R)-S-Lactoylglutathione -> Reduced glutathione + H+ + D-Lactate  (cytosol)
   Genes: WP_038067711.1

Subsystem: Methylglyoxal Metabolism